A KEGG organism pathway
Organism: Bradyrhizobium septentrionale (Prokaryotes > Bacteria > Alphaproteobacteria > Bradyrhizobium)
The steps and any description are KEGG's general ones. This genome's genes are matched to them by orthology.

Genes
  HAP48_0003795: Ku protein [K10979]
  HAP48_0031395: Ku protein [K10979]
  ligD (HAP48_0003790): DNA ligase [K01971; EC 6.5.1.1]

The pathway described above: Non-homologous end-joining - Bradyrhizobium septentrionale
KEGG pathway bsep03450
Class: Genetic Information Processing > Replication and repair

Nonhomologous end joining (NHEJ) eliminates DNA double-strand breaks (DSBs) by direct ligation. NHEJ involves binding of the KU heterodimer to double-stranded DNA ends, recruitment of DNA-PKcs (MRX complex in yeast), processing of ends, and recruitment of the DNA ligase IV (LIG4)-XRCC4 complex, which brings about ligation. A recent study shows that bacteria accomplish NHEJ using just two proteins (Ku and DNA ligase), whereas eukaryotes require many factors. NHEJ repairs DSBs at all stages of the cell cycle, bringing about the ligation of two DNA DSBs without the need for sequence homology, and so is error-prone.
